7,8-dihydroneopterin triphosphate biosynthesis in Candidatus Aquirickettsiella gammari

Class: Cofactor biosynthesis. Proteins placed by automatic annotation (unreviewed entries).

Sub-pathway: 7,8-dihydroneopterin triphosphate from GTP
Step 1 of 1: GTP cyclohydrolase I (EC 3.5.4.16). Genes: folE (CFE62_001580, A0A370CJ17)
  GTP + H2O = 7,8-dihydroneopterin 3'-triphosphate + formate + H(+) [RHEA:17473]
